Na+-translocating NADH dehydrogenase in Natrialba magadii ATCC 43099

Genome GCF_000025625.1 (Euryarchaeota); 1 of 7 orthologous groups present.

- NqrF, Na+-transporting NADH:ubiquinone oxidoreductase, subunit NqrF (COG2871; EC 7.2.1.1): NMAG_RS19650 (WP_004216141.1, 117 aa)
Not found in this genome: NqrA (COG1726), NqrB (COG1805), NqrC (COG2869), NqrD (COG1347), NqrE (COG2209), NqrM (COG2991)
